Phospholipid metabolism in Dendronalium phyllosphericum CENA369

Class: Lipid metabolism. Proteins placed by automatic annotation (unreviewed entries).

Member: acyl phosphate:glycerol-3-phosphate acyltransferase (EC 2.3.1.275). Genes: plsY (I8752_07625, A0A8J7I396)
  an acyl phosphate + sn-glycerol 3-phosphate = a 1-acyl-sn-glycero-3-phosphate + phosphate [RHEA:34075]
Member: phosphate acyltransferase (EC 2.3.1.274). Genes: plsX (I8752_14440, A0A8J7I5H2)
  a fatty acyl-[ACP] + phosphate = an acyl phosphate + holo-[ACP] [RHEA:42292]
